A KEGG organism pathway
Organism: Acidihalobacter ferrooxydans (Prokaryotes > Bacteria > other Gammaproteobacteria > Acidihalobacter)
Projected from a reference pathway through KEGG orthologs, so not all of it need apply to this organism.

[Genes]
* BW247_10865: DNA mismatch repair protein MutS [K03555]
* BW247_13450: DNA mismatch repair protein MutS [K07456]
* BW247_10985: DNA mismatch repair protein MutL [K03572]
* BW247_15625: DNA helicase II [K03657; EC 5.6.2.4]
* BW247_03960: exodeoxyribonuclease VII large subunit [K03601; EC 3.1.11.6]
* BW247_13030: exodeoxyribonuclease VII small subunit [K03602; EC 3.1.11.6]
* BW247_05340: hypothetical protein [K10857; EC 3.1.11.-]
* BW247_10480: single-stranded-DNA-specific exonuclease RecJ [K07462; EC 3.1.-.-]
* BW247_05460: hypothetical protein [K03111]
* BW247_13935: single-stranded DNA-binding protein [K03111]
* BW247_09530: DNA polymerase III subunit alpha [K02337; EC 2.7.7.7]
* BW247_00010: DNA polymerase III subunit beta [K02338; EC 2.7.7.7]
* BW247_04895: DNA polymerase III subunit beta [K02338; EC 2.7.7.7]
* BW247_06955: DNA polymerase III subunit gamma/tau [K02343; EC 2.7.7.7]
* BW247_10810: DNA polymerase III subunit delta [K02340; EC 2.7.7.7]
* BW247_11555: DNA polymerase III subunit delta' [K02341; EC 2.7.7.7]
* BW247_03220: DNA polymerase III subunit epsilon [K02342; EC 2.7.7.7]
* BW247_09215: hypothetical protein [K02339; EC 2.7.7.7]
* ligA (BW247_09380): DNA ligase (NAD(+)) LigA [K01972; EC 6.5.1.2]

This pathway is Mismatch repair - Acidihalobacter ferrooxydans.
KEGG pathway afy03430
Class: Genetic Information Processing > Replication and repair
